Molybdopterin biosynthesis in Candidatus Thiothrix singaporensis

Class: Cofactor biosynthesis. Proteins placed by automatic annotation (unreviewed entries).

Member: molybdopterin synthase (EC 2.8.1.12). Genes: HZT40_17710 (A0A7L6AYN1)
  2 [molybdopterin-synthase sulfur-carrier protein]-C-terminal-Gly-aminoethanethioate + cyclic pyranopterin phosphate + H2O = molybdopterin + 2 [molybdopterin-synthase sulfur-carrier protein]-C-terminal Gly-Gly + 2 H(+) [RHEA:26333]
Member: molybdopterin molybdotransferase (EC 2.10.1.1). Genes: HZT40_10980 (A0A7L6ASD2), HZT40_11555 (A0A7L6ASK2)
  adenylyl-molybdopterin + molybdate = Mo-molybdopterin + AMP + H(+) [RHEA:35047]
Member: GTP 3',8-cyclase (EC 4.1.99.22). Genes: moaA (HZT40_10985, A0A7L6ASE6), moaA (HZT40_21485, A0A7L6AX87)
  GTP + AH2 + S-adenosyl-L-methionine = (8S)-3',8-cyclo-7,8-dihydroguanosine 5'-triphosphate + 5'-deoxyadenosine + L-methionine + A + H(+) [RHEA:49576]
Member: cyclic pyranopterin monophosphate synthase (EC 4.6.1.17). Genes: moaC (HZT40_17705, A0A7L6AVI8)
  (8S)-3',8-cyclo-7,8-dihydroguanosine 5'-triphosphate = cyclic pyranopterin phosphate + diphosphate [RHEA:49580]
Other members. Genes: HZT40_11065 (A0A7L6ASH8)
